A KEGG organism pathway
Organism: Cutibacterium modestum (Prokaryotes > Bacteria > Actinomycetota > Cutibacterium)
Derived from the reference map by orthology, which does not show that the pathway is active here.

Reactions
  D-Glucose 1-phosphate => dTDP-glucose. dTTP + D-Glucose 1-phosphate <=> Diphosphate + dTDP-glucose (R02328, EC 2.7.7.24). Catalysed by glucose-1-phosphate thymidylyltransferase: BCB70_06900.
  D-Glucose 1-phosphate <=> D-Glucose 6-phosphate (R08639, EC 5.4.2.2). Catalysed by phosphoglucomutase: BCB70_02135.
  myo-Inositol => 2,4,6/3,5-Pentahydroxycyclohexanone. myo-Inositol + NAD+ <=> 2,4,6/3,5-Pentahydroxycyclohexanone + NADH + H+ (R01183, EC 1.1.1.18). Catalysed by myo-inositol 2-dehydrogenase / D-chiro-inositol 1-dehydrogenase: BCB70_04135.
  D-Glucose => D-Glucose 6-phosphate. ATP + D-Glucose <=> ADP + D-Glucose 6-phosphate (R00299, EC 2.7.1.2). Catalysed by glucokinase: BCB70_00195.

Name of this pathway: Streptomycin biosynthesis - Cutibacterium modestum
KEGG pathway prl00521
Class: Metabolism > Biosynthesis of other secondary metabolites
